A KEGG organism pathway
Organism: Rattus norvegicus (rat) (Eukaryotes > Animals > Mammals > Rodents)
Projected from a reference pathway through KEGG orthologs, so not all of it need apply to this organism.

Interactions and regulation (reference wiring, genes placed by orthology)
Key: -> activation, -| inhibition, => induced expression, =| repressed expression, --- binding, -+- dissociation, ..> indirect effect, -/- lost interaction, ... state change.
Spdya/Spdye4/Spdye4c -> Cdk1; Cdk2
Progesterone -> Pgr
Pgr -> Pik3ca group (Pik3ca, Pik3cd, Pik3cb, Pik3r1, Pik3r2, Pik3r3, 134484121 [PIK3CA_B_D]); Mapk8 group (Mapk8, Mapk10, Mapk9, Mapk13, Mapk12, Mapk11, Mapk14)
Gnai3/Gnai1/Gnai2 -| Adcy1 group (Adcy1, Adcy2, Adcy3, Adcy4, Adcy5, Adcy6, Adcy7, Adcy8, Adcy9)
Adcy1 group is linked to Prkaca/Prkacb via 3',5'-Cyclic AMP
Aurka -> Cpeb1 group (Cpeb1, Cpeb4, Cpeb3, Cpeb2) (phosphorylation)
Hsp90aa1/Hsp90ab1 -> Mos
Mos -> Map2k1 (phosphorylation)
Map2k1 -> Mapk1/Mapk3 (phosphorylation)
Mapk1/Mapk3 -> Rps6ka2 group (Rps6ka2, Rps6ka6, Rps6ka3, Rps6ka1) (phosphorylation)
Rps6ka2 group -> Bub1 (phosphorylation)
Rps6ka2 group -| Pkmyt1 (phosphorylation)
Pkmyt1 -| Cdk1 (phosphorylation)
Bub1 ..> Mad1l1/Mad2l1/Mad2l2
Mad1l1/Mad2l1/Mad2l2 -| Fzr1
Fzr1 ..> Anapc1 group (Anapc1, Anapc2, Cdc27, Anapc4, Anapc5, Cdc16, Anapc7, Cdc23, Anapc10, Anapc11, Cdc26, Anapc13, Anapc15, Anapc16)
Plk1 -> Cdc25b/Cdc25c/Cdc25a (phosphorylation)
Cdc25b/Cdc25c/Cdc25a -> Cdk1 (dephosphorylation)
Ins1/Ins2 -> Igf1r
Igf1r ..> Pik3ca group; Kras
Pik3ca group is linked to Akt1/Akt2/Akt3 via Phosphatidylinositol-3,4,5-trisphosphate/1-Phosphatidyl-1D-myo-inositol 3,4-bisphosphate
Akt1/Akt2/Akt3 -> Pde3b (phosphorylation)
Kras -> Braf/Raf1/Araf
Igf1 -> Igf1r
Ccnb1 --- Cdk1

Genes
Anapc16 (100360936): anaphase-promoting complex subunit 16 isoform X1 [K25229]
Braf (114486): serine/threonine-protein kinase B-raf isoform X6 [K04365; EC 2.7.11.1]
Ccna2 (114494): cyclin-A2 [K06627]
Mapk8 (116554): mitogen-activated protein kinase 8 [K04440; EC 2.7.11.24]
Mapk1 (116590): mitogen-activated protein kinase 1 [K04371; EC 2.7.11.24]
Rps6ka2 (117269): ribosomal protein S6 kinase alpha-2 [K04373; EC 2.7.11.1]
134484121: LOW QUALITY PROTEIN: phosphatidylinositol 4,5-bisphosphate 3-kinase catalytic subunit alpha isoform-like [K00922; EC 2.7.1.153]
Map2k1 (170851): dual specificity mitogen-activated protein kinase kinase 1 [K04368; EC 2.7.12.2]
Pik3ca (170911): phosphatidylinositol 4,5-bisphosphate 3-kinase catalytic subunit alpha isoform [K00922; EC 2.7.1.153]
Cdc25a (171102): M-phase inducer phosphatase 1 [K06645; EC 3.1.3.48]
Cdc25b (171103): M-phase inducer phosphatase 2 isoform 1 [K05866; EC 3.1.3.48]
Spdya (192209): speedy protein A [K08694]
Akt1 (24185): RAC-alpha serine/threonine-protein kinase [K04456; EC 2.7.11.1]
Igf1 (24482): insulin-like growth factor I isoform d preproprotein [K05459]
Ins1 (24505): insulin-1 preproprotein [K04526]
Ins2 (24506): insulin-2 preproprotein [K04526]
Kras (24525): GTPase KRas [K07827]
Mos (24559): proto-oncogene serine/threonine-protein kinase mos [K04367; EC 2.7.11.1]
Raf1 (24703): RAF proto-oncogene serine/threonine-protein kinase [K04366; EC 2.7.11.1]
Pgr (25154): progesterone receptor [K08556]
Ccnb1 (25203): G2/mitotic-specific cyclin-B1 [K05868]
Akt2 (25233): RAC-beta serine/threonine-protein kinase [K04456; EC 2.7.11.1]
Mapk10 (25272): mitogen-activated protein kinase 10 isoform 2 [K04440; EC 2.7.11.24]
Adcy6 (25289): adenylate cyclase type 6 isoform 2 [K08046; EC 4.6.1.1]
Pik3r1 (25513): phosphatidylinositol 3-kinase regulatory subunit alpha [K02649]
Plk1 (25515): serine/threonine-protein kinase PLK1 [K06631; EC 2.7.11.21]
Prkaca (25636): cAMP-dependent protein kinase catalytic subunit alpha [K04345; EC 2.7.11.11]
Gnai3 (25643): guanine nucleotide-binding protein G(i) subunit alpha [K04630]
Gnai1 (25686): guanine nucleotide-binding protein G(i) subunit alpha-1 [K04630]
Igf1r (25718): insulin-like growth factor 1 receptor precursor [K05087; EC 2.7.10.1]
Aurka (261730): aurora kinase A [K11481; EC 2.7.11.1]
Pkmyt1 (287101): membrane-associated tyrosine- and threonine-specific cdc2-inhibitory kinase [K06633; EC 2.7.11.1]
Anapc5 (288671): anaphase-promoting complex subunit 5 [K03352]
Cdc16 (290875): cell division cycle protein 16 homolog [K03353]
Cdc23 (291689): cell division cycle protein 23 homolog [K03355]
Adcy8 (29241): adenylate cyclase type 8 [K08048; EC 4.6.1.1]
Cpeb1 (293056): cytoplasmic polyadenylation element-binding protein 1 [K02602]
Anapc15 (293155): anaphase-promoting complex subunit 15 [K25228]
Kif22 (293502): kinesin-like protein KIF22 [K10403]
Prkacb (293508): cAMP-dependent protein kinase catalytic subunit beta [K04345; EC 2.7.11.11]
Stk10 (29398): serine/threonine-protein kinase 10 [K08837; EC 2.7.11.1]
Akt3 (29414): RAC-gamma serine/threonine-protein kinase [K04456; EC 2.7.11.1]
Ccna1 (295052): cyclin-A1 [K06627]
Mapk13 (29513): mitogen-activated protein kinase 13 [K04441; EC 2.7.11.24]
Pde3b (29516): cGMP-inhibited 3',5'-cyclic phosphodiesterase B [K13296; EC 3.1.4.17]
Bub1 (296137): mitotic checkpoint serine/threonine-protein kinase BUB1 [K02178; EC 2.7.11.1]
Anapc2 (296558): anaphase-promoting complex subunit 2 [K03349]
Mad2l1 (297176): mitotic spindle assembly checkpoint protein MAD2A [K02537]
Pik3r2 (29741): phosphatidylinositol 3-kinase regulatory subunit beta [K02649]
Hsp90aa1 (299331): heat shock protein HSP 90-alpha [K04079]
Hsp90ab1 (301252): heat shock protein HSP 90-beta [K04079]
Adcy9 (302950): adenylate cyclase type 9 [K08049; EC 4.6.1.1]
Cpeb4 (303010): cytoplasmic polyadenylation element-binding protein 4 [K02602]
Anapc7 (304490): anaphase-promoting complex subunit 7 [K03354]
Anapc4 (305420): anaphase-promoting complex subunit 4 [K03351]
Adcy1 (305509): adenylate cyclase type 1 [K08041; EC 4.6.1.1]
Cdc25c (307511): M-phase inducer phosphatase 3 [K05867; EC 3.1.3.48]
Cpeb3 (309510): cytoplasmic polyadenylation element-binding protein 3 [K02602]
Anapc1 (311412): anaphase-promoting complex subunit 1 [K03348]
Mad2l2 (313702): mitotic spindle assembly checkpoint protein MAD2B isoform 2 [K13728]
Fzr1 (314642): fizzy-related protein homolog [K03364]
Rps6ka6 (317203): ribosomal protein S6 kinase alpha-6 [K04373; EC 2.7.11.1]
Ccnb3 (317389): G2/mitotic-specific cyclin-B3 isoform X2 [K21771]
Cdc27 (360643): cell division cycle protein 27 homolog [K03350]
Cpeb2 (360949): cytoplasmic polyadenylation element-binding protein 2 isoform X1 [K02602]
Anapc10 (361389): anaphase-promoting complex subunit 10 [K03357]
Cdk2 (362817): cyclin-dependent kinase 2 [K02206; EC 2.7.11.22]
Ccnb2 (363088): G2/mitotic-specific cyclin-B2 [K21770]
Cdc26 (366381): anaphase-promoting complex subunit CDC26 [K03359]
Pik3cd (366508): phosphatidylinositol 4,5-bisphosphate 3-kinase catalytic subunit delta isoform [K00922; EC 2.7.1.153]
Anapc11 (498030): anaphase-promoting complex subunit 11 [K03358]
Spdye4 (498146): speedy protein E4 [K08694]
Spdye4c (499886): uncharacterized protein LOC499886 [K08694]
Rps6ka3 (501560): ribosomal protein S6 kinase alpha-3 [K04373; EC 2.7.11.1]
Mapk9 (50658): mitogen-activated protein kinase 9 isoform 2 [K04440; EC 2.7.11.24]
Mapk3 (50689): mitogen-activated protein kinase 3 [K04371; EC 2.7.11.24]
Adcy4 (54223): adenylate cyclase type 4 [K08044; EC 4.6.1.1]
Cdk1 (54237): cyclin-dependent kinase 1 [K02087; EC 2.7.11.22, 2.7.11.23]
Mapk12 (60352): mitogen-activated protein kinase 12 [K04441; EC 2.7.11.24]
Pik3r3 (60664): phosphatidylinositol 3-kinase regulatory subunit gamma [K02649]
Araf (64363): serine/threonine-protein kinase A-Raf isoform 1 [K08845; EC 2.7.11.1]
Adcy3 (64508): adenylate cyclase type 3 [K08043; EC 4.6.1.1]
Adcy5 (64532): adenylate cyclase type 5 [K08045; EC 4.6.1.1]
Mad1l1 (680006): mitotic spindle assembly checkpoint protein MAD1 [K06679]
Anapc13 (685029): anaphase-promoting complex subunit 13 [K12456]
Mapk11 (689314): mitogen-activated protein kinase 11 [K04441; EC 2.7.11.24]
Adcy2 (81636): adenylate cyclase type 2 [K08042; EC 4.6.1.1]
Mapk14 (81649): mitogen-activated protein kinase 14 [K04441; EC 2.7.11.24]
Gnai2 (81664): guanine nucleotide-binding protein G(i) subunit alpha-2 [K04630]
Rps6ka1 (81771): ribosomal protein S6 kinase alpha-1 [K04373; EC 2.7.11.1]
Adcy7 (84420): adenylate cyclase type 7 [K08047; EC 4.6.1.1]
Pik3cb (85243): phosphatidylinositol 4,5-bisphosphate 3-kinase catalytic subunit beta isoform [K00922; EC 2.7.1.153]

Compounds on the reference map, across all species
Progesterone; 3',5'-Cyclic AMP; Phosphatidylinositol-3,4,5-trisphosphate; 1-Phosphatidyl-1D-myo-inositol 3,4-bisphosphate

This pathway is Progesterone-mediated oocyte maturation - Rattus norvegicus (rat).
KEGG pathway rno04914
Class: Organismal Systems > Endocrine system

Xenopus oocytes are naturally arrested at G2 of meiosis I. Exposure to either insulin/IGF-1 or the steroid hormone progesterone breaks this arrest and induces resumption of the two meiotic division cycles and maturation of the oocyte into a mature, fertilizable egg. This process is termed oocyte maturation. The transition is accompanied by an increase in maturation promoting factor (MPF or Cdc2/cyclin B) which precedes germinal vesicle breakdown (GVBD). Most reports point towards the Mos-MEK1-ERK2 pathway [where ERK is an extracellular signal-related protein kinase, MEK is a MAPK/ERK kinase and Mos is a p42(MAPK) activator] and the polo-like kinase/CDC25 pathway as responsible for the activation of MPF in meiosis, most likely triggered by a decrease in cAMP.

Related pathways
MAPK signaling pathway; Cell cycle

References
Schmitt A and Nebreda AR. Signalling pathways in oocyte meiotic maturation. J Cell Sci 115:2457-9 (2002)
Cato AC et al. Rapid actions of steroid receptors in cellular signaling pathways. Sci STKE 2002:RE9 (2002) doi:10.1126/stke.2002.138.re9
Maller JL et al. The pathway of MAP kinase mediation of CSF arrest in Xenopus oocytes. Biol Cell 93:27-33 (2001) doi:10.1016/S0248-4900(01)01127-3
Nebreda AR and Ferby I. Regulation of the meiotic cell cycle in oocytes. Curr Opin Cell Biol 12:666-75 (2000) doi:10.1016/S0955-0674(00)00150-2
Ferrell JE Jr. Xenopus oocyte maturation: new lessons from a good egg.
Andersen CB et al. Protein kinase B/Akt is essential for the insulin- but not progesterone-stimulated resumption of meiosis in Xenopus oocytes. Biochem J 369:227-38 (2003) doi:10.1042/BJ20021243
Duckworth BC et al. G2 arrest in Xenopus oocytes depends on phosphorylation of cdc25 by protein kinase A. Proc Natl Acad Sci U S A 99:16794-9 (2002) doi:10.1073/pnas.222661299
Abrieu A et al. The interplay between cyclin-B-Cdc2 kinase (MPF) and MAP kinase during maturation of oocytes. J Cell Sci 114:257-67 (2001)
